Arginine biosynthesis II (acetyl cycle)

Organism: Medicago truncatula
Source: Plant Reactome R-MTR-1119622; GO: obsolete L-arginine biosynthetic process via ornithine (GO:0042450)

Inferred computationally, by protein orthology, from the curated rice pathway; names of forms and residue numbers follow that pathway's proteins.

Parent pathway: Amino acid biosynthesis

Steps, following the curated links (steps without a link are placed after those that make their inputs):

Step 1: L-Glu converts to NAcGlu
Reaction: L-Glu + Ac-CoA → NAcGlu + CoA-SH
Location: plastid stroma
Enzyme or catalyst: LOC11420568, L-glutamate N-acetyltransferase activity, acting on acetyl-CoA as donor (EC 2.3.1.1)
Where:
  L-Glu = L-glutamate(1-)
  Ac-CoA = acetyl-CoA(4-)
  NAcGlu = N-acetyl-L-glutamic acid
  CoA-SH = coenzyme A(4-)
Followed by: step 2

Step 2: Conversion of NAcGlu to N-acetylglutamyl phosphate
Reaction: NAcGlu + ATP → N-acetylglutamyl-phosphate + ADP
Location: plastid stroma
Enzyme or catalyst: LOC11429980, acetylglutamate kinase activity (EC 2.7.2.8)
Where:
  N-acetylglutamyl-phosphate = N-acetyl-L-gamma-glutamyl phosphate
Followed by: step 3

Step 3: Conversion of N-acetylglutamyl phosphate to N-acetyl-L-glutamate-5-semialdehyde
Reaction: N-acetylglutamyl-phosphate + NADPH → N-acetyl-L-glutamate 5-semialdehyde + NADP+ + Pi
Location: plastid stroma
Enzyme or catalyst: LOC11430592, N-acetyl-gamma-glutamyl-phosphate reductase (NADP+) activity (EC 1.2.1.38)
Where:
  N-acetyl-L-glutamate 5-semialdehyde = 2-acetamido-5-oxopentanoic acid
Followed by: step 4

Step 4: Conversion of L-Glu to N-acetyl-L-ornithine
Reaction: L-Glu + N-acetyl-L-glutamate 5-semialdehyde → N-acetyl-L-ornithine + 2OG
Location: plastid stroma
Enzyme or catalyst: LOC25499934, aspartate-semialdehyde dehydrogenase (NADP+) activity (EC 1.2.1.11)
Where:
  N-acetyl-L-ornithine = N(2)-acetyl-L-ornithine
  2OG = 2-oxoglutarate(2-)
Followed by: step 5
Leads on, in another pathway, to: Synthesis of L-Ornithine catalyzed by deacetylase (in Arginine biosynthesis)

Step 5: Synthesis of L-Ornithine catalyzed by acetyltransferase
Reaction: N-acetyl-L-ornithine + L-Glu → L-Orn + NAcGlu
Location: plastid stroma
Enzyme or catalyst: LOC25484110, L-glutamate N-acetyltransferase activity, acting on acetyl-L-ornithine as donor (EC 2.3.1.35)
Where:
  L-Orn = L-ornithinium(1+)
Followed by: step 6
Leads on, in another pathway, to: ornithine carbamoyltransferase (in Proline biosynthesis V (from arginine)); Conversion of L-Ornithine to L-citrulline (in Arginine biosynthesis); ornithine carbamoyltransferase (L-ornithine to L-citrulline) (in Citrulline biosynthesis)

Step 6: Ornithine carbamoyltransferase
Reaction: L-Orn + CAP → L-Cit + Pi
Location: plastid stroma
Where:
  CAP = carbamoyl phosphate
  L-Cit = L-citrulline zwitterion

Step 7: Conversion of L-citrulline to L-argininosuccinate
Reaction: L-Asp + L-Cit + ATP → N-(L-Arginino)succinate + PPi + adenosine 5'-monophosphate
Location: plastid stroma
Enzyme or catalyst: Homologues of argininosuccinate synthase, argininosuccinate synthase activity (EC 6.3.4.5)
Where:
  L-Asp = L-aspartate(1-)
  N-(L-Arginino)succinate = (N(omega)-L-arginino)succinate(1-)
  Homologues of argininosuccinate synthase = any of LOC11426372, LOC11419138, LOC11414012
Follows, from another pathway: Conversion of L-Ornithine to L-citrulline (in Arginine biosynthesis)

Participating genes (8): LOC11414012, LOC11419138, LOC11420568, LOC11426372, LOC11429980, LOC11430592, LOC25484110, LOC25499934